AGORA2 Ochrobactrum anthropi FRAF13: Alanine and aspartate metabolism
Organism: Ochrobactrum anthropi FRAF13
11 reactions and 25 genes.
Reactions are grouped by the subsystem they have in other AGORA2 strains.

1. Alanine dehydrogenase (EC 1.4.1.1) (ALAD_R)
   L-alanine + Water + Nicotinamide adenine dinucleotide <-> proton + Nicotinamide adenine dinucleotide - reduced + Ammonium + Pyruvate  (cytoplasm)
   Genes: Ochrobactrum_anthropi_FRAF13__.RAST.CDS.1474
   MetaNetX MNXR81648

2. ala-L[c]:3-oxopropanoate aminotransferase (L_ALAOPAT), EC 2.6.1.18
   2-methyl-3-oxopropanoate + L-alanine <-> (S)-3-aminoisobutyric acid + Pyruvate  (cytoplasm)
   Genes: Ochrobactrum_anthropi_FRAF13__.RAST.CDS.546 or Ochrobactrum_anthropi_FRAF13__.RAST.CDS.4347 or Ochrobactrum_anthropi_FRAF13__.RAST.CDS.1608
   MetaNetX MNXR6030

3. Alanine Racemase (ALAR), EC 5.1.1.1
   L-alanine <-> D-alanine  (cytoplasm)
   Genes: Ochrobactrum_anthropi_FRAF13__.RAST.CDS.1611
   Rhea 20252; KEGG R00401; MetaNetX MNXR95693

4. D-alanine--D-alanine ligase (EC 6.3.2.4) (ALAALA)
   2 D-alanine + ATP -> ADP + D-Alanyl-D-alanine + proton + hydrogenphosphate  (cytoplasm)
   MetaNetX MNXR614

5. D-Amino acid dehydrogenase (DAAD), EC 1.4.99.1
   D-alanine + Flavin adenine dinucleotide oxidized + Water -> Flavin adenine dinucleotide reduced + Ammonium + Pyruvate  (cytoplasm)
   Genes: Ochrobactrum_anthropi_FRAF13__.RAST.CDS.2823 or Ochrobactrum_anthropi_FRAF13__.RAST.CDS.3165 or Ochrobactrum_anthropi_FRAF13__.RAST.CDS.4098 or Ochrobactrum_anthropi_FRAF13__.RAST.CDS.1001 or Ochrobactrum_anthropi_FRAF13__.RAST.CDS.1610
   MetaNetX MNXR82105

6. Argininosuccinate Lyase (ARGSL), EC 4.3.2.1
   N(omega)-(L-Arginino)succinate <-> L-arginine + Fumarate  (cytoplasm)
   Genes: Ochrobactrum_anthropi_FRAF13__.RAST.CDS.51 or Ochrobactrum_anthropi_FRAF13__.RAST.CDS.3479
   Rhea 24023; KEGG R01086; MetaNetX MNXR95948

7. Argininosuccinate Synthase (ARGSS), EC 6.3.4.5
   L-aspartate + ATP + L-citrulline -> AMP + N(omega)-(L-Arginino)succinate + proton + Diphosphate  (cytoplasm)
   Genes: Ochrobactrum_anthropi_FRAF13__.RAST.CDS.422
   Rhea 10935; KEGG R01954; MetaNetX MNXR95949

8. Asparagine Synthase (Glutamine-Hydrolysing) (ASNS1), EC 6.3.5.4
   L-aspartate + ATP + L-glutamine + Water -> AMP + L-asparagine + L-glutamate + proton + Diphosphate  (cytoplasm)
   Genes: Ochrobactrum_anthropi_FRAF13__.RAST.CDS.4321 or Ochrobactrum_anthropi_FRAF13__.RAST.CDS.2325
   Rhea 12231; KEGG R00578; MetaNetX MNXR96059

9. L-Asparagine Amidohydrolase / Cyanoamino Acid Metabolism / Nitrogen Metabolism Ec:3.5.1.1 Ec:3.5.1.38 (r0127)
   L-asparagine + Water -> L-aspartate + Ammonium  (cytoplasm)
   Genes: Ochrobactrum_anthropi_FRAF13__.RAST.CDS.3920
   MetaNetX MNXR81754

10. L-aspartase (ASPT), EC 4.3.1.1
   L-aspartate -> Fumarate + Ammonium  (cytoplasm)
   Rhea 16604; KEGG R00490; MetaNetX MNXR96099

11. Aspartate Transaminase (ASPTA), EC 2.6.1.1
   2-Oxoglutarate + L-aspartate <-> L-glutamate + Oxaloacetate  (cytoplasm)
   Genes: Ochrobactrum_anthropi_FRAF13__.RAST.CDS.2387 or Ochrobactrum_anthropi_FRAF13__.RAST.CDS.2010 or Ochrobactrum_anthropi_FRAF13__.RAST.CDS.1765 or Ochrobactrum_anthropi_FRAF13__.RAST.CDS.3796 or Ochrobactrum_anthropi_FRAF13__.RAST.CDS.3078 or Ochrobactrum_anthropi_FRAF13__.RAST.CDS.1146 or Ochrobactrum_anthropi_FRAF13__.RAST.CDS.4014 or Ochrobactrum_anthropi_FRAF13__.RAST.CDS.274 or Ochrobactrum_anthropi_FRAF13__.RAST.CDS.704
   Rhea 21827; KEGG R00355; MetaNetX MNXR96079

Genes: Ochrobactrum_anthropi_FRAF13__.RAST.CDS.1474, Ochrobactrum_anthropi_FRAF13__.RAST.CDS.1611, Ochrobactrum_anthropi_FRAF13__.RAST.CDS.51, Ochrobactrum_anthropi_FRAF13__.RAST.CDS.3479, Ochrobactrum_anthropi_FRAF13__.RAST.CDS.422, Ochrobactrum_anthropi_FRAF13__.RAST.CDS.4321, Ochrobactrum_anthropi_FRAF13__.RAST.CDS.2325, Ochrobactrum_anthropi_FRAF13__.RAST.CDS.2387, Ochrobactrum_anthropi_FRAF13__.RAST.CDS.2010, Ochrobactrum_anthropi_FRAF13__.RAST.CDS.1765, Ochrobactrum_anthropi_FRAF13__.RAST.CDS.3796, Ochrobactrum_anthropi_FRAF13__.RAST.CDS.3078, Ochrobactrum_anthropi_FRAF13__.RAST.CDS.1146, Ochrobactrum_anthropi_FRAF13__.RAST.CDS.4014, Ochrobactrum_anthropi_FRAF13__.RAST.CDS.274, Ochrobactrum_anthropi_FRAF13__.RAST.CDS.704, Ochrobactrum_anthropi_FRAF13__.RAST.CDS.2823, Ochrobactrum_anthropi_FRAF13__.RAST.CDS.3165, Ochrobactrum_anthropi_FRAF13__.RAST.CDS.4098, Ochrobactrum_anthropi_FRAF13__.RAST.CDS.1001, Ochrobactrum_anthropi_FRAF13__.RAST.CDS.1610, Ochrobactrum_anthropi_FRAF13__.RAST.CDS.546, Ochrobactrum_anthropi_FRAF13__.RAST.CDS.4347, Ochrobactrum_anthropi_FRAF13__.RAST.CDS.1608, Ochrobactrum_anthropi_FRAF13__.RAST.CDS.3920